Organism: Punica granatum
Source: MapMan bin assignment (PLAZA 5.0)

Genes assigned to this bin (1):
- PGR083G0155

MapMan bin: Multi-process regulation > phosphatidylinositol and inositol phosphate system > biosynthesis > lyso-phosphatidylinositol acyltransferase (LPIAT)
Identifier: 27.5.1.2
Parent bin: Multi-process regulation > phosphatidylinositol and inositol phosphate system > biosynthesis
